AGORA2 Clostridium sphenoides JCM 1415: Reactions with no subsystem
Organism: Clostridium sphenoides JCM 1415
7 reactions and 15 genes.

- ADP [cytosol] + 4 H+ [extracellular space] + phosphate [cytosol] -> ATP [cytosol] + H2O [cytosol] + 3 H+ [cytosol]. ATP synthase (four protons for one ATP) (EC 3.6.3.14), encoded by (BMX69_RS18165 or BMX69_RS19145) and (BMX69_RS18175 or BMX69_RS19155) and (BMX69_RS19140 or BMX69_RS18160) and unknown gene and (BMX69_RS18170 or BMX69_RS19150) and unknown gene and BMX69_RS18200 and (BMX69_RS18180 or BMX69_RS13295 or BMX69_RS19160) and unknown gene. MetaNetX MNXR81785.
- 2 H+ [cytosol] + 0.5 O2 [cytosol] + Ubiquinol-8 [cytosol] -> H2O [cytosol] + 2 H+ [extracellular space] + Ubiquinone-8 [cytosol]. cytochrome oxidase bd (ubiquinol-8: 2 protons) (EC 1.10.3.14), encoded by unknown genes and BMX69_RS11625 and unknown gene. MetaNetX MNXR55178.
- Reduced ferredoxin -> Oxidized ferredoxin + Hydrogen in the cytosol. hydrogen:ferredoxin oxidoreductase (EC 1.12.7.2), no gene assigned.
- H+ + Menaquinone 8 + NADH -> Menaquinol 8 + NAD+ in the cytosol. NADH dehydrogenase (menaquinone-8 & 0 protons) (EC 1.6.5.3), encoded by BMX69_RS19555 or BMX69_RS06260. MetaNetX MNXR83428.
- H+ + NADH + Ubiquinone-8 -> NAD+ + Ubiquinol-8 in the cytosol. NADH dehydrogenase (ubiquinone-8 ) (EC 1.6.5.3), encoded by BMX69_RS06260 or BMX69_RS19555. MetaNetX MNXR83430.
- 2-Demethylmenaquinone 8 + H+ + NADH -> 2-Demethylmenaquinol 8 + NAD+ in the cytosol. NADH dehydrogenase (demethylmenaquinone-8 & 0 protons) (EC 1.6.5.3), encoded by BMX69_RS06260 or BMX69_RS19555. MetaNetX MNXR26765.
- 0.0079397 10-Formyltetrahydrofolate + 0.0079397 2-Demethylmenaquinone 8 + 0.0079397 5-Methyltetrahydrofolate + 0.0079397 acyl carrier protein + 0.0018061 Peptidoglycan polymer (n subunits) + 0.0079397 Adenosylcobalamin + 0.0018061 Anteisoheptadecanoyllipoteichoic acid (n=24), linked, unsubstituted + 0.0018061 Anteisoheptadecanoyllipoteichoic acid (n=24), linked, N-acetyl-D-glucosamine + 0.0018061 Anteisoheptadecanoyllipoteichoic acid (n=24), linked, D-alanine substituted + 0.0018061 Anteisoheptadecanoyllipoteichoic acid (n=24), linked, glucose substituted + 0.26756 L-alanine + 0.0079397 S-Adenosyl-L-methionine + 0.1934 L-arginine + 0.14833 L-asparagine + 0.14833 L-aspartate + 41.2914 ATP + 0.0079397 calcium(2+) + 0.0079397 Chloride + 0.0085871 cardiolipin (tetraoctadecanoyl, n-C18:0) + 0.0085871 cardiolipin (14-methyl-hexadecanoyl, anteiso-C17) + 0.0085871 cardiolipin (15-methyl-hexadecanoyl, iso-C17) + 0.0079397 CoA + 0.0079397 Co2+ + 0.026124 CTP + 0.0079397 Cu2+ + 0.056954 L-cysteine + 0.015104 dATP + 0.011771 dCTP + 0.011771 dGTP + DNA replication + 0.015104 dTTP + 0.0079397 FAD + 0.0079397 Fe2+ + 0.0079397 Fe3+ + 0.261 L-glutamine + 0.261 L-glutamate + 0.40933 Glycine + 0.0018061 glycerol teichoic acid (n=45), linked, unsubstituted + 0.0018061 glycerol teichoic acid (n=45), linked, D-ala substituted + 0.0018061 glycerol teichoic acid (n=45), linked, glucose substituted + 0.0079397 Reduced glutathione + 0.042403 GTP + 41.257 H+ + 0.081948 L-histidine + 0.0018061 Isoheptadecanoyllipoteichoic acid (n=24), linked, unsubstituted + 0.0018061 Isoheptadecanoyllipoteichoic acid (n=24), linked, N-acetyl-D-glucosamine + 0.0018061 Isoheptadecanoyllipoteichoic acid (n=24), linked, D-alanine substituted + 0.0018061 Isoheptadecanoyllipoteichoic acid (n=24), linked, glucose substituted + 0.27043 L-isoleucine + 0.0079397 potassium + 0.34746 L-leucine + 0.3237 L-lysine + 0.1135 L-methionine + 0.0079397 magnesium + 0.0079397 Mn2+ + 0.0079397 Menaquinone 8 + 0.0079397 NAD+ + 0.0079397 NADP+ + 0.0085871 phosphatidylethanolamine (dioctadecanoyl, n-C18:0) + 0.0085871 Phosphatidylethanolamine (14-methyl-hexadecanoyl, anteiso-C17) + 0.0085871 Phosphatidylethanolamine (15-methyl-hexadecanoyl, iso-C17) + 0.0085871 Phosphatidylglycerol (dioctadecanoyl, n-C18:0) + 0.0085871 Phosphatidylglycerol (14-methyl-hexadecanoyl, anteiso-C17) + 0.0085871 Phosphatidylglycerol (15-methyl-hexadecanoyl, iso-C17) + 0.17619 L-phenylalanine + 0.0079397 Protoheme + 0.16103 L-proline + Protein biosynthesis + 0.0079397 Putrescine + 0.0079397 Pyridoxal 5-phosphate + 0.0079397 Ubiquinone-8 + 0.0079397 Riboflavin + RNA transcription + 0.21675 L-serine + 0.0079397 Siroheme + 0.0079397 sulfate + 0.0079397 Spermidine + 0.0018061 Stearoyllipoteichoic acid (n=24), linked, unsubstituted + 0.0018061 Stearoyllipoteichoic acid (n=24), linked, N-acetyl-D-glucosamine + 0.0018061 Stearoyllipoteichoic acid (n=24), linked, D-alanine substituted + 0.0018061 Stearoyllipoteichoic acid (n=24), linked, glucose substituted + 0.0018061 minor teichoic acid (acetylgalactosamine glucose phosphate, n=30) + 0.0079397 5,6,7,8-Tetrahydrofolate + 0.0079397 Thiamine diphosphate + 0.18684 L-threonine + 0.054496 L-tryptophan + 0.11104 L-tyrosine + 0.0018061 Undecaprenyl diphosphate + 0.028225 UTP + 0.30772 L-valine + 0.0079397 Zinc -> 0.0072242 Peptidoglycan polymer (n-1 subunits) + 41.257 ADP + 0.0079397 apoprotein + Produced biomass + 0.0079397 Cobinamide + 0.0079397 5,6-Dimethylbenzimidazole + 45.354 H2O + 41.2491 phosphate + 0.1849 Diphosphate in the cytosol. bio1, no gene assigned.